One subsystem of Gut microbiome atlas model msp_1385, a genome-scale metabolic model of unclassified Blautia (metagenomic species pangenome msp_1385): 9 reactions.
The model file names no subsystems; reactions are grouped by the subsystem or pathway that their identifiers have in BiGG, VMH, KEGG or MetaCyc, so a group may be only a fragment of its pathway.

1. ATP:4-amino-5-hydroxymethyl-2-methylpyrimidine 5-phosphotransferase, EC 2.7.1.49
   ATP + Toxopyrimidine => ADP + 4-Amino-5-phosphomethyl-2-methylpyrimidine  (cytosol)

2. ATP:4-amino-2-methyl-5-phosphomethylpyrimidine phosphotransferase, EC 2.7.4.7
   ATP + 4-Amino-5-phosphomethyl-2-methylpyrimidine <=> ADP + 4-Amino-2-methyl-5-diphosphomethylpyrimidine  (cytosol)

3. 2-Methyl-4-amino-5-hydroxymethylpyrimidine-diphosphate:4-methyl-5-, EC 2.5.1.3
   H+ + 4-Methyl-5--2-phosphoethyl-thiazole + 4-Amino-2-methyl-5-diphosphomethylpyrimidine <=> PPi + Thiamine phosphate  (cytosol)

4. thiamin phosphatase, extracellular, EC 3.1.3.-, 3.1.3.2
   H2O + Thiamine phosphate => Phosphate + H+ + Thiamin  (cytosol)

5. ATP:thiamin pyrophosphotransferase, EC 2.7.6.2
   ATP + Thiamin => AMP + TPP  (cytosol)

6. Thiamin diphosphate phosphohydrolase, EC 3.6.1.15
   H2O + TPP => Phosphate + H+ + Thiamine phosphate  (cytosol)

7. ATP:thiamin pyrophosphotransferase, EC 2.7.4.15, 2.7.6.2
   ATP + TPP <=> ADP + Thiamin triphosphate  (cytosol)

8. 1-Deoxy-D-xylulose-5-phosphate pyruvate-lyase (carboxylating), EC 2.2.1.7
   Pyruvate + H+ + Glyceraldehyde3-phosphate => CO2 + 1-deoxy-D-xylulose5-phosphate  (cytosol)

9. L-cysteine:[ThiI] sulfurtransferase, EC 2.8.1.7
   L-Cysteine + C15811 <=> L-Alanine + C15812  (cytosol)

Subsystem: Thiamine metabolism